One subsystem of AGORA2 Lachnospiraceae nov ERR1022277, a genome-scale metabolic model of Lachnospiraceae nov ERR1022277, version 2.01: 29 reactions and 24 genes.
Reactions are grouped by the subsystem they have in other AGORA2 strains.

1. 6-phospho-beta-glucosidase, EC 3.2.1.86
   H2O + Salicin 6-phosphate -> 2-(Hydroxymethyl)phenol + D-Glucose 6-phosphate  (cytoplasm)
   Genes: ERR1022277.contigs.RAST.CDS.1663
   MetaNetX MNXR68225

2. alpha-D-Glucose 6-phosphate ketol-isomerase, EC 5.3.1.9
   D-Glucose 6-phosphate <-> beta-D-glucose 6-phosphate  (cytoplasm)
   Genes: ERR1022277.contigs.RAST.CDS.1581
   MetaNetX MNXR69084

3. beta-D-Glucose 6-phosphate ketol-isomerase, EC 5.3.1.9
   beta-D-glucose 6-phosphate <-> D-Fructose 6-phosphate  (cytoplasm)
   Genes: ERR1022277.contigs.RAST.CDS.1581
   MetaNetX MNXR82946

4. Phosphofructokinase, EC 2.7.1.11
   ATP + D-Fructose 6-phosphate -> ADP + D-Fructose 1,6-bisphosphate + H+  (cytoplasm)
   Genes: ERR1022277.contigs.RAST.CDS.1478 or ERR1022277.contigs.RAST.CDS.753 or ERR1022277.contigs.RAST.CDS.2320
   MetaNetX MNXR102507

5. Fructose-Bisphosphate Aldolase, EC 4.1.2.13
   D-Fructose 1,6-bisphosphate <-> Dihydroxyacetone phosphate + Glyceraldehyde 3-phosphate  (cytoplasm)
   Genes: ERR1022277.contigs.RAST.CDS.1451
   Rhea 14732; KEGG R01068; MetaNetX MNXR99459

6. Triose-Phosphate Isomerase, EC 5.3.1.1
   Dihydroxyacetone phosphate <-> Glyceraldehyde 3-phosphate  (cytoplasm)
   Genes: ERR1022277.contigs.RAST.CDS.2448
   KEGG R01015; MetaNetX MNXR104918

7. Glyceraldehyde-3-Phosphate Dehydrogenase, EC 1.2.1.12, 1.2.1.59
   Glyceraldehyde 3-phosphate + NAD+ + phosphate <-> 3-Phospho-D-glyceroyl phosphate + H+ + NADH  (cytoplasm)
   Genes: ERR1022277.contigs.RAST.CDS.2446
   Rhea 10303; KEGG R01061; MetaNetX MNXR100040

8. Acylphosphatase, EC 3.6.1.7
   3-Phospho-D-glyceroyl phosphate + H2O -> 3-Phospho-D-glycerate + H+ + phosphate  (cytoplasm)
   Genes: ERR1022277.contigs.RAST.CDS.2041
   KEGG R01515; MetaNetX MNXR95410

9. Phosphoglycerate Kinase, EC 2.7.2.3
   3-Phospho-D-glycerate + ATP <-> 3-Phospho-D-glyceroyl phosphate + ADP  (cytoplasm)
   Genes: ERR1022277.contigs.RAST.CDS.2447
   Rhea 14804; KEGG R01512; MetaNetX MNXR102538

10. Phosphoglycerate Mutase, EC 5.4.2.1, 5.4.2.11, 5.4.2.12
   D-Glycerate 2-phosphate <-> 3-Phospho-D-glycerate  (cytoplasm)
   Genes: ERR1022277.contigs.RAST.CDS.2450
   Rhea 15904; KEGG R01518; MetaNetX MNXR102547

11. Glucose-6-Phosphate Isomerase, EC 5.3.1.9
   D-Glucose 6-phosphate <-> D-Fructose 6-phosphate  (cytoplasm)
   Genes: ERR1022277.contigs.RAST.CDS.1581
   MetaNetX MNXR102535

12. Phosphoglucomutase, EC 5.4.2.2, 5.4.2.5, 5.4.2.8
   D-Glucose 1-phosphate <-> D-Glucose 6-phosphate  (cytoplasm)
   KEGG R08639; MetaNetX MNXR102548

13. Salicin 6 phosphate glucohydrolase, EC 3.2.1.86
   H2O + Salicin 6-phosphate -> 2-(Hydroxymethyl)phenol + beta-D-glucose 6-phosphate  (cytoplasm)
   Genes: ERR1022277.contigs.RAST.CDS.1663
   MetaNetX MNXR54928

14. Arbutin 6-phosphate glucohydrolase, EC 3.2.1.86
   Arbutin 6-phosphate + H2O -> D-Glucose 6-phosphate + Hydroquinone  (cytoplasm)
   Genes: ERR1022277.contigs.RAST.CDS.1663
   MetaNetX MNXR80352

15. Arbutin 6-phosphate glucohydrolase, EC 3.2.1.86
   Arbutin 6-phosphate + H2O -> beta-D-glucose 6-phosphate + Hydroquinone  (cytoplasm)
   Genes: ERR1022277.contigs.RAST.CDS.1663
   MetaNetX MNXR79708

16. alcohol dehydrogenase (ethanol), EC 1.1.1.1, 1.1.1.71
   Ethanol + NAD+ <-> Acetaldehyde + H+ + NADH  (cytoplasm)
   Genes: ERR1022277.contigs.RAST.CDS.1421 or ERR1022277.contigs.RAST.CDS.1091
   Rhea 25293; KEGG R00754; MetaNetX MNXR95725

17. Aldehyde Dehydrogenase (Acetaldehyde, NAD), EC 1.2.1.3, 1.2.1.5
   Acetaldehyde + H2O + NAD+ -> Acetate + 2 H+ + NADH  (cytoplasm)
   Genes: ERR1022277.contigs.RAST.CDS.1420
   Rhea 25297; KEGG R00710; MetaNetX MNXR95749

18. 6-phospho-beta-glucosidase, EC 3.2.1.86
   6-Phospho-beta-D-glucosyl-(1,4)-D-glucose + H2O -> D-Glucose 6-phosphate + D-glucose  (cytoplasm)
   Genes: ERR1022277.contigs.RAST.CDS.1663
   MetaNetX MNXR93692

19. aldose 1-epimerase (glucose), reversible, EC 5.1.3.3
   beta D-glucose <-> D-glucose  (cytoplasm)
   Genes: ERR1022277.contigs.RAST.CDS.2418 or ERR1022277.contigs.RAST.CDS.2208
   MetaNetX MNXR93728

20. Hexokinase (D-Glucose:ATP), EC 2.7.1.1, 2.7.1.2
   ATP + D-glucose -> ADP + D-Glucose 6-phosphate + H+  (cytoplasm)
   Genes: ERR1022277.contigs.RAST.CDS.2309
   Rhea 17828; KEGG R00299; MetaNetX MNXR100612

21. Enolase, EC 4.2.1.11
   D-Glycerate 2-phosphate <-> H2O + Phosphoenolpyruvate  (cytoplasm)
   Genes: ERR1022277.contigs.RAST.CDS.485
   Rhea 10167; KEGG R00658; MetaNetX MNXR97932

22. Pyruvate Kinase, EC 2.7.1.40
   ADP + H+ + Phosphoenolpyruvate -> ATP + Pyruvate  (cytoplasm)
   Genes: ERR1022277.contigs.RAST.CDS.1298
   Rhea 18160; KEGG R00200; MetaNetX MNXR103371

23. L-Lactate Dehydrogenase, EC 1.1.1.27
   L-lactate + NAD+ <-> H+ + NADH + Pyruvate  (cytoplasm)
   Genes: ERR1022277.contigs.RAST.CDS.94
   Rhea 23447; KEGG R00703; MetaNetX MNXR101040

24. Pyruvate,phosphate dikinase., EC 2.7.9.1
   ATP + phosphate + Pyruvate -> AMP + H+ + Phosphoenolpyruvate + Diphosphate  (cytoplasm)
   Genes: ERR1022277.contigs.RAST.CDS.305
   MetaNetX MNXR4389

25. fructose-1-phosphate kinase, EC 2.7.1.56
   ATP + D-Fructose 1-phosphate -> ADP + D-Fructose 1,6-bisphosphate + H+  (cytoplasm)
   Genes: unknown gene and ERR1022277.contigs.RAST.CDS.156
   MetaNetX MNXR2301

26. glucose-1-phosphate adenylyltransferase, EC 2.7.7.27
   ATP + D-Glucose 1-phosphate + H+ -> ADP alpha-D-glucoside(2-) + Diphosphate  (cytoplasm)
   Genes: unknown gene and (ERR1022277.contigs.RAST.CDS.1326 or ERR1022277.contigs.RAST.CDS.1327)
   MetaNetX MNXR33815

27. ATPD-glucose 6-phosphotransferase, EC 2.7.1.1
   ATP + beta D-glucose -> ADP + beta-D-glucose 6-phosphate + H+  (cytoplasm)
   Genes: ERR1022277.contigs.RAST.CDS.2309
   MetaNetX MNXR5673

28. Phosphofructokinase, EC 2.7.1.11
   ATP + D-Tagatose 6-phosphate -> ADP + H+ + D-Tagatose 1,6-biphosphate  (cytoplasm)
   Genes: (ERR1022277.contigs.RAST.CDS.156 and unknown gene) or ERR1022277.contigs.RAST.CDS.1478 or ERR1022277.contigs.RAST.CDS.753 or ERR1022277.contigs.RAST.CDS.2320
   MetaNetX MNXR4173

29. D-Glyceraldehyde:NAD+ Oxidoreductase Ec:1.2.1.3
   D-Glyceraldehyde + H2O + NAD+ <-> D-glycerate + 2 H+ + NADH  (cytoplasm)
   Genes: ERR1022277.contigs.RAST.CDS.1420
   MetaNetX MNXR2740

Subsystem: Glycolysis/gluconeogenesis